# Protein translocation > mitochondrion > inner mitochondrion membrane TIM translocation system > component B14-7

Organism: Solanum tuberosum
Source: MapMan bin assignment (PLAZA 5.0)

Genes assigned to this bin (1):
- LOC102580146 (outer envelope pore protein 16-3, chloroplastic/mitochondrial)

Identifier: 23.2.3.8
Parent bin: Protein translocation > mitochondrion > inner mitochondrion membrane TIM translocation system
